Tcl1a
Organism: Mus musculus (translated from human by orthology)
Evidence: text mining, prediction, high-throughput screens or automatic expansion of pathway diagrams; not curated as such by hand
Identifier: P56280
Protein name: T-cell leukemia/lymphoma protein 1A

Text-mined or predicted regulation:
- Klf2 (Krueppel-like factor 2) induces transcription of Tcl1a [ExTRI; PMID 22608532]
- Klf5 (Krueppel-like factor 5) induces transcription of Tcl1a [ExTRI; PMID 22608532]
- Nr4a1 (Nuclear receptor subfamily 4 group A member 1) induces transcription of Tcl1a [ExTRI; PMID 16835233]
- Sp1 induces transcription of Tcl1a [ExTRI; PMID 12421830]
- Tcf3 represses transcription of Tcl1a [GEREDB; PMID 18483421]
- Zfp57 (Zinc finger protein 57) induces transcription of Tcl1a [ExTRI; PMID 17938240]
- Transcription factors without a cited paper, each regulates transcription of Tcl1a: Ctcf, E2f1, Egr1, Fos, Foxa1, Gata3, Prdm14, Runx1, Stat1, Tfap2c [PAZAR, DoRothEA confidence D]